Pathway: Base excision repair - Claveliimonas bilis
KEGG pathway cbil03410
Organism: Claveliimonas bilis (Prokaryotes > Bacteria > Clostridia > Claveliimonas)
Genes are placed on KEGG's reference pathway by orthology. The organism may not use every step.
Class: Genetic Information Processing > Replication and repair

[Genes]
* EUBC25_22910: DNA glycosylase [K03660; EC 3.2.2.-, 4.2.99.18]
* nth (EUBC25_09270): endonuclease III [K10773; EC 3.2.2.-, 4.2.99.18]
* ung (EUBC25_18300): uracil-DNA glycosylase [K03648; EC 3.2.2.27]
* EUBC25_08470: hypothetical protein [K03575; EC 3.2.2.31]
* EUBC25_23720: 3-methyladenine DNA glycosylase [K01247; EC 3.2.2.21]
* tag (EUBC25_23410): DNA-3-methyladenine glycosylase I [K01246; EC 3.2.2.20]
* exoA (EUBC25_07650): exodeoxyribonuclease [K01142; EC 3.1.11.2]
* nfo (EUBC25_23550): putative endonuclease 4 [K01151; EC 3.1.21.2]
* EUBC25_25930: DNA polymerase [K02335; EC 2.7.7.7]
* recJ (EUBC25_03170): single-stranded-DNA-specific exonuclease RecJ [K07462; EC 3.1.-.-]
* ligA (EUBC25_20060): DNA ligase [K01972; EC 6.5.1.2]
